Pentose and glucuronate interconversion in Natronosporangium hydrolyticum

Class: Carbohydrate metabolism. Proteins placed by automatic annotation (unreviewed entries).

Member: glucuronate isomerase (EC 5.3.1.12). Genes: uxaC (JQS43_05410, A0A895YDB8)
  aldehydo-D-galacturonate = keto-D-tagaturonate [RHEA:27702]
  D-glucuronate = D-fructuronate [RHEA:13049]
